A KEGG organism pathway
Organism: Erwinia sp. E602 (Prokaryotes > Bacteria > Enterobacteria > Erwinia)
Derived from the reference map by orthology, which does not show that the pathway is active here.

[Reaction sequence 1]
(1) L-Arginine => N2-Succinyl-L-arginine. Succinyl-CoA + L-Arginine <=> CoA + N2-Succinyl-L-arginine (R00832, EC 2.3.1.109). Catalysed by arginine N-succinyltransferase: astA (GKQ23_10615).
(2) N2-Succinyl-L-arginine => N2-Succinyl-L-ornithine. N2-Succinyl-L-arginine + 2 H2O <=> N2-Succinyl-L-ornithine + CO2 + 2 Ammonia (R04189, EC 3.5.3.23). Catalysed by succinylarginine dihydrolase: astB (GKQ23_10625).
(3) N2-Succinyl-L-ornithine => N-Succinyl-L-glutamate 5-semialdehyde. N2-Succinyl-L-ornithine + 2-Oxoglutarate <=> N-Succinyl-L-glutamate 5-semialdehyde + L-Glutamate (R04217, EC 2.6.1.81). Catalysed by succinylornithine aminotransferase: astC (GKQ23_10610).
(4) N-Succinyl-L-glutamate 5-semialdehyde => N-Succinyl-L-glutamate. N-Succinyl-L-glutamate 5-semialdehyde + NAD+ + H2O <=> N-Succinyl-L-glutamate + NADH + H+ (R05049, EC 1.2.1.71). Catalysed by succinylglutamic semialdehyde dehydrogenase: astD (GKQ23_10620).
(5) N-Succinyl-L-glutamate => L-Glutamate. N-Succinyl-L-glutamate + H2O <=> L-Glutamate + Succinate (R00411, EC 3.5.1.96). Catalysed by succinylglutamate desuccinylase: astE (GKQ23_10630).

[Reaction sequence 2]
(1) L-Arginine => Agmatine. L-Arginine <=> Agmatine + CO2 (R00566, EC 4.1.1.19). Catalysed by arginine decarboxylase: speA (GKQ23_05150).
(2) Agmatine => Putrescine. Agmatine + H2O <=> Putrescine + Urea (R01157, EC 3.5.3.11). Catalysed by agmatinase: speB (GKQ23_05155).
(3) New starting compound: S-Adenosyl-L-methionine => S-Adenosylmethioninamine. S-Adenosyl-L-methionine + H+ <=> S-Adenosylmethioninamine + CO2 (R00178, EC 4.1.1.50). Catalysed by S-adenosylmethionine decarboxylase: speD (GKQ23_19665).
(4) S-Adenosylmethioninamine + Putrescine => Spermidine. S-Adenosylmethioninamine + Putrescine <=> 5'-Methylthioadenosine + Spermidine (R01920, EC 2.5.1.16). Catalysed by spermidine synthase: speE (GKQ23_19660).

[Reaction sequence 3]
(1) L-Glutamate => L-Glutamyl 5-phosphate. ATP + L-Glutamate <=> ADP + L-Glutamyl 5-phosphate (R00239, EC 2.7.2.11). Catalysed by glutamate 5-kinase: proB (GKQ23_18990).
(2) L-Glutamyl 5-phosphate => L-Glutamate 5-semialdehyde. L-Glutamate 5-semialdehyde + Orthophosphate + NADP+ <=> L-Glutamyl 5-phosphate + NADPH + H+ (R03313, EC 1.2.1.41). Catalysed by glutamate-5-semialdehyde dehydrogenase: proA (GKQ23_18985).
(3) L-Glutamate 5-semialdehyde <=> (S)-1-Pyrroline-5-carboxylate. L-Glutamate 5-semialdehyde <=> (S)-1-Pyrroline-5-carboxylate + H2O (R03314). Non-enzymatic.
(4) (S)-1-Pyrroline-5-carboxylate <=> L-Proline. L-Proline + NADP+ <=> (S)-1-Pyrroline-5-carboxylate + NADPH + H+ (R01251, EC 1.5.1.2). Catalysed by pyrroline-5-carboxylate reductase: proC (GKQ23_18870).

[Reaction sequence 4]
(1) L-Proline => (S)-1-Pyrroline-5-carboxylate. L-Proline + Quinone <=> (S)-1-Pyrroline-5-carboxylate + Hydroquinone (R01253, EC 1.5.5.2). Catalysed by RHH-type transcriptional regulator, proline utilization regulon repressor / proline dehydrogenase / delta 1-pyrroline-5-carboxylate dehydrogenase: putA (GKQ23_14570).
(2) (S)-1-Pyrroline-5-carboxylate <=> L-Glutamate 5-semialdehyde. L-Glutamate 5-semialdehyde <=> (S)-1-Pyrroline-5-carboxylate + H2O (R03314). Non-enzymatic.
(3) L-Glutamate 5-semialdehyde => L-Glutamate. L-Glutamate 5-semialdehyde + NADP+ + H2O <=> L-Glutamate + NADPH + H+ (R13148, EC 1.2.1.88). Catalysed by RHH-type transcriptional regulator, proline utilization regulon repressor / proline dehydrogenase / delta 1-pyrroline-5-carboxylate dehydrogenase: putA.

[Reaction sequence 5]
(1) L-Ornithine <=> L-Glutamate 5-semialdehyde. L-Ornithine + 2-Oxoglutarate <=> L-Glutamate 5-semialdehyde + L-Glutamate (R00667, EC 2.6.1.13). Catalysed by ornithine--oxo-acid transaminase: GKQ23_20745.
(2) L-Glutamate 5-semialdehyde <=> (S)-1-Pyrroline-5-carboxylate. L-Glutamate 5-semialdehyde <=> (S)-1-Pyrroline-5-carboxylate + H2O (R03314). Non-enzymatic.
(3) (S)-1-Pyrroline-5-carboxylate <=> L-Proline. L-Proline + NAD+ <=> (S)-1-Pyrroline-5-carboxylate + NADH + H+ (R01248, EC 1.5.1.2). Catalysed by pyrroline-5-carboxylate reductase: proC. Alternatively: Reaction R01251 (proC), as in step 4 of reaction sequence 3.
(4) L-Proline => (S)-1-Pyrroline-5-carboxylate. Reaction R01253 (putA), as in step 1 of reaction sequence 4.

[Reaction sequence 6 (genes listed for only part of it)]
(1) Putrescine => gamma-L-Glutamylputrescine. ATP + L-Glutamate + Putrescine <=> ADP + Orthophosphate + gamma-L-Glutamylputrescine (R07414, EC 6.3.1.11). Catalysed by gamma-glutamylputrescine synthase: GKQ23_09215.
(2) gamma-L-Glutamylputrescine => gamma-Glutamyl-gamma-aminobutyraldehyde. gamma-L-Glutamylputrescine + H2O + Oxygen <=> gamma-Glutamyl-gamma-aminobutyraldehyde + Ammonia + Hydrogen peroxide (R07415, EC 1.4.3.-). Catalysed by gamma-glutamylputrescine oxidase: GKQ23_09200.
(3) gamma-Glutamyl-gamma-aminobutyraldehyde => 4-(L-gamma-Glutamylamino)butanoate. Reaction R07417 or R07418. No gene is listed for this step.
(4) 4-(L-gamma-Glutamylamino)butanoate => 4-Aminobutanoate. 4-(L-gamma-Glutamylamino)butanoate + H2O <=> 4-Aminobutanoate + L-Glutamate (R07419, EC 3.5.1.94). Catalysed by gamma-glutamyl-gamma-aminobutyrate hydrolase: puuD (GKQ23_09210).

[Further reactions]
N4-Acetylaminobutanal => 4-Acetamidobutanoate. N4-Acetylaminobutanal + NAD+ + H2O <=> 4-Acetamidobutanoate + NADH + H+ (R05050, EC 1.2.1.3). Catalysed by aldehyde dehydrogenase (NAD+): GKQ23_09775.
L-Ornithine => Putrescine. L-Ornithine <=> Putrescine + CO2 (R00670, EC 4.1.1.17). Catalysed by ornithine decarboxylase: speC (GKQ23_05040).
4-Guanidinobutanamide => 4-Guanidinobutanoate. 4-Guanidinobutanamide + H2O <=> 4-Guanidinobutanoate + Ammonia (R03180, EC 3.5.1.4). Catalysed by amidase: GKQ23_11980.
4-Aminobutyraldehyde => 4-Aminobutanoate. 4-Aminobutyraldehyde + NADP+ + H2O <=> 4-Aminobutanoate + NADPH + H+ (R01986, EC 1.2.1.3). Catalysed by aldehyde dehydrogenase (NAD+): GKQ23_09775.
4-Aminobutyraldehyde => 4-Aminobutanoate. 4-Aminobutyraldehyde + NAD+ + H2O <=> 4-Aminobutanoate + NADH + H+ (R02549, EC 1.2.1.3). Catalysed by aldehyde dehydrogenase (NAD+): GKQ23_09775.
Putrescine => N-Acetylputrescine. Acetyl-CoA + Putrescine <=> CoA + N-Acetylputrescine (R01154, EC 2.3.1.57). Catalysed by diamine N-acetyltransferase: speG (GKQ23_06450).
N-Methylhydantoin <=> N-Carbamoylsarcosine. ATP + N-Methylhydantoin + 2 H2O <=> ADP + Orthophosphate + N-Carbamoylsarcosine (R03187, EC 3.5.2.14). Catalysed by N-methylhydantoinase A: GKQ23_09845; N-methylhydantoinase B: GKQ23_09850, GKQ23_11865.
L-Glutamate 5-semialdehyde => L-Glutamate. L-Glutamate 5-semialdehyde + NAD+ + H2O <=> L-Glutamate + NADH + H+ (R00245, EC 1.2.1.88). Catalysed by RHH-type transcriptional regulator, proline utilization regulon repressor / proline dehydrogenase / delta 1-pyrroline-5-carboxylate dehydrogenase: putA.
(S)-1-Pyrroline-5-carboxylate => L-Glutamate. (S)-1-Pyrroline-5-carboxylate + NAD+ + 2 H2O <=> L-Glutamate + NADH + H+ (R00707, EC 1.2.1.88). Catalysed by RHH-type transcriptional regulator, proline utilization regulon repressor / proline dehydrogenase / delta 1-pyrroline-5-carboxylate dehydrogenase: putA.
L-1-Pyrroline-3-hydroxy-5-carboxylate => Hydroxyproline. Hydroxyproline + NAD+ <=> L-1-Pyrroline-3-hydroxy-5-carboxylate + NADH + H+ (R03291, EC 1.5.1.2). Catalysed by pyrroline-5-carboxylate reductase: proC.
L-1-Pyrroline-3-hydroxy-5-carboxylate => Hydroxyproline. Hydroxyproline + NADP+ <=> L-1-Pyrroline-3-hydroxy-5-carboxylate + NADPH + H+ (R03293, EC 1.5.1.2). Catalysed by pyrroline-5-carboxylate reductase: proC.
L-4-Hydroxyglutamate semialdehyde => L-erythro-4-Hydroxyglutamate. L-erythro-4-Hydroxyglutamate + NADH + H+ <=> L-4-Hydroxyglutamate semialdehyde + NAD+ + H2O (R05051, EC 1.2.1.88). Catalysed by RHH-type transcriptional regulator, proline utilization regulon repressor / proline dehydrogenase / delta 1-pyrroline-5-carboxylate dehydrogenase: putA.
L-erythro-4-Hydroxyglutamate => (4R)-4-Hydroxy-2-oxoglutarate. L-erythro-4-Hydroxyglutamate + 2-Oxoglutarate <=> (4R)-4-Hydroxy-2-oxoglutarate + L-Glutamate (R05052, EC 2.6.1.1). Catalysed by aspartate aminotransferase: GKQ23_15025; aspartate aminotransferase: GKQ23_16195.
L-1-Pyrroline-3-hydroxy-5-carboxylate => L-erythro-4-Hydroxyglutamate. L-1-Pyrroline-3-hydroxy-5-carboxylate + NAD+ + 2 H2O <=> L-erythro-4-Hydroxyglutamate + NADH + H+ (R04444, EC 1.2.1.88). Catalysed by RHH-type transcriptional regulator, proline utilization regulon repressor / proline dehydrogenase / delta 1-pyrroline-5-carboxylate dehydrogenase: putA.
L-1-Pyrroline-3-hydroxy-5-carboxylate => L-erythro-4-Hydroxyglutamate. L-1-Pyrroline-3-hydroxy-5-carboxylate + NADP+ + 2 H2O <=> L-erythro-4-Hydroxyglutamate + NADPH + H+ (R04445, EC 1.2.1.88). Catalysed by RHH-type transcriptional regulator, proline utilization regulon repressor / proline dehydrogenase / delta 1-pyrroline-5-carboxylate dehydrogenase: putA.

[Other genes on the map]
GKQ23_11860

The pathway described above: Arginine and proline metabolism - Erwinia sp. E602
KEGG pathway erwe00330
Class: Metabolism > Amino acid metabolism

[Modules complete in this genome]
Polyamine biosynthesis, arginine => agmatine => putrescine => spermidine (M00133)
Proline biosynthesis, glutamate => proline (M00015)
Arginine succinyltransferase pathway, arginine => glutamate (M00879)
Proline degradation, proline => glutamate (M00970)
